EMBL GEMs Pseudomonas psychrotolerans PRS08 11306, a genome-scale metabolic model of Pseudomonas psychrotolerans PRS08 11306: subsystems with one or two reactions
The model file names no subsystems; reactions are grouped by the subsystem or pathway that their identifiers have in BiGG, VMH, KEGG or MetaCyc, so a group may be only a fragment of its pathway.

Benzoate degradation
- CoA + 3-Oxoadipyl-CoA => Acetyl-CoA + Succinyl-CoA in the cytosol. 3-oxoadipyl-CoA thiolase (EC 2.3.1.174), encoded by WP_074528693.1 or WP_074529071.1 or WP_074529691.1.

Urea cycle and metabolism of amino groups
- 4-Aminobutanal + H2O + NADP+ => 4-Aminobutanoate + 2 H+ + NADPH in the cytosol. 4-Aminobutyraldehyde:NAD+ oxidoreductase (EC 1.2.1.3), encoded by WP_058785211.1.

Aminosugars metabolism
- N-Acetyl-D-glucosamine 6-phosphate <=> N-Acetyl-D-glucosamine 1-phosphate in the cytosol. Phosphoacetylglucosamine mutase (EC 5.4.2.3), no gene assigned.

Carbohydrate Metabolism
- (S)-2-Acetolactate + H+ => CO2 + R Acetoin in the cytosol. Acetolactate decarboxylase (EC 4.1.1.5), no gene assigned.

Lipids
- O2 + 2 2-Methylbutanoyl-CoA => 2 H2O + 2 Trans-2-Methylbut-2-enoyl-CoA in the cytosol. Acyl CoA dehydrogenase  2 methylbutnoyl CoA (EC 1.3.99.2), no gene assigned.

Propanoate metabolism
- ATP + CoA + Propionate (n-C3:0) => AMP + Propanoyl-CoA + Diphosphate in the cytosol. Acetyl-CoA synthase (propionate) (EC 6.2.1.17), encoded by WP_074527656.1 or WP_074528662.1.
- CoA + NAD+ + (S)-Methylmalonate semialdehyde => CO2 + NADH + Propanoyl-CoA in the cytosol. (S)-Methylmalonate semialdehyde:NAD+ oxidoreductase (CoA-propanoylating) (EC 1.2.1.27), encoded by WP_074527655.1 or WP_074528266.1 or WP_074529201.1.

Pyruvate Met
- Acetyl phosphate + H2O => Acetate + H+ + Phosphate in the cytosol. Acylphosphatase (2) (EC 3.6.1.7), encoded by WP_074529585.1.

Transport of unknown mechanism
- Acetamide [extracellular space] <=> Acetamide [cytosol]. Acetamide transport, extracellular, no gene assigned.

Coenzymes and prosthetic groups
- 5-amino-1-(5-phospho-D-ribosyl)imidazole + H2O => 4-Amino-5-hydroxymethyl-2-methylpyrimidine + Glycolaldehyde + 0.5 O2 + Phosphate in the cytosol. 4 amino 5 hydroxymethyl 2 methylpyrimidine synthetase, no gene assigned.

IMP Biosynthesis
- 5-amino-1-(5-phospho-D-ribosyl)imidazole + CO2 <=> 5-amino-1-(5-phospho-D-ribosyl)imidazole-4-carboxylate + H+ in the cytosol. Phosphoribosylaminoimidazole carboxylase (EC 4.1.1.21), encoded by WP_058766889.1 and WP_058766890.1.

Redox Metabolism
- Hydrogen peroxide + Methanol => Formaldehyde + 2 H2O in the cytosol. Peroxidase (multiple substrates) (EC 1.11.1.7), encoded by WP_058759943.1.
- Formaldehyde + H2O + NAD+ => Formate + 2 H+ + NADH in the cytosol. Aldehyde dehydrogenase  formaldehyde  NAD (EC 1.2.1.46), encoded by WP_074528378.1 or WP_099049466.1.

ATP-driven transport
- ATP [cytosol] + H2O [cytosol] + L-Arginine [extracellular space] => ADP [cytosol] + L-Arginine [cytosol] + H+ [cytosol] + Phosphate [cytosol]. L-arginine transport via ABC system (EC 3.6.3.21), encoded by WP_058764090.1 and WP_058764092.1 and WP_058764095.1 and WP_074528065.1.
- ATP [cytosol] + H2O [cytosol] + L-Lysine [extracellular space] => ADP [cytosol] + H+ [cytosol] + L-Lysine [cytosol] + Phosphate [cytosol]. L-lysine transport via ABC system (EC 3.6.3.21), encoded by WP_058764090.1 and WP_058764092.1 and WP_058764095.1 and WP_074528065.1.

Alanine, aspartate and glutamate metabolism
- L-Aspartate + H+ => L-Alanine + CO2 in the cytosol. Aspartate 4-decarboxylase (EC 4.1.1.12), encoded by WP_074529560.1.

Glycine, serine and threonine metabolism
- Betaine aldehyde + H2O + NAD+ => Glycine betaine + 2 H+ + NADH in the cytosol. Betaine-aldehyde dehydrogenase (EC 1.2.1.8), encoded by WP_058766555.1 or WP_099049466.1.
- L-Serine => H+ + Pyruvate + Ammonia in the cytosol. SER AL (EC 4.3.1.19), encoded by WP_099049420.1.

Alternate Carbon and Nitrogen source, Amines and Polyamines Metabolism
- Betaine aldehyde + H2O + NADP+ => Glycine betaine + 2 H+ + NADPH in the cytosol. Betaine-aldehyde dehydrogenase (EC 1.2.1.8), encoded by WP_058766555.1 or WP_099049466.1.
- H2O + Choline sulfate => Choline + H+ + Sulfate in the cytosol. CHOLINE-SULFATASE-RXN (EC 3.1.6.6), encoded by WP_074528990.1.

Butanoate metabolism
- NAD+ + R R 2 3 Butanediol <=> H+ + NADH + R Acetoin in the cytosol. R R  butanediol dehydrogenase (EC 1.1.1.4), encoded by WP_074527948.1.
- CO2 + H2O <=> H+ + Bicarbonate in the cytosol. HCO3 equilibration reaction (EC 4.2.1.1), encoded by WP_058772326.1 (can also be spontaneous).

Other function
- Choline + FAD => Betaine aldehyde + FADH2 in the cytosol. Choline dehydrogenase  FAD dependent (EC 1.1.99.1), encoded by WP_074529491.1.

Transport, ABC system
- ATP [cytosol] + H2O [cytosol] + Choline sulfate [periplasm] => ADP [cytosol] + H+ [cytosol] + Phosphate [cytosol] + Choline sulfate [cytosol]. Choline sulfate ABC transporter, encoded by (WP_074528456.1 and WP_099049470.1) or (WP_058763843.1 and WP_058788971.1 and WP_074528517.1) or (WP_058779883.1 and WP_058788971.1 and WP_074528517.1).

Secondary transporters
- 2-Dehydro-3-deoxy-D-gluconate [extracellular space] + H+ [extracellular space] <=> 2-Dehydro-3-deoxy-D-gluconate [cytosol] + H+ [cytosol]. 2-dehydro-3-deoxy-D-gluconate transport via proton symport, reversible, no gene assigned.
- H+ [extracellular space] + D-Sorbitol [extracellular space] => H+ [cytosol] + D-Sorbitol [cytosol]. D sorbitol transport in via proton symport, encoded by WP_058768990.1.

Phenylacetyl-CoA pathway
- CoA + 2 H2O + 1,2-Dihydroxy-1,2-dihydrophenylacetyl-CoA => (3S)-3-Hydroxyadipyl-CoA + Acetyl-CoA + H+ + H2 in the cytosol. 1,2-Dihydroxy-1,2-dihydrophenylacetyl-CoA Hydratase/Isomerase/Ketothiolase complex, no gene assigned.

Riboflavin metabolism
- GTP + 3 H2O => Formate + 2 H+ + Diphosphate + 2 5 Diamino 6 hydroxy 4 5 phosphoribosylamino pyrimidine in the cytosol. GTP cyclohydrolase II, encoded by WP_058760869.1 or WP_058766831.1.
- H+ + H2O + 2 5 Diamino 6 hydroxy 4 5 phosphoribosylamino pyrimidine => 5-Amino-6-(5'-phosphoribosylamino)uracil + Ammonium in the cytosol. Diaminohydroxyphosphoribosylaminopyrimidine deaminase, encoded by WP_058788305.1.

Methane metabolism
- Formate + NAD+ => CO2 + NADH in the cytosol. Formate dehydrogenase (EC 1.2.1.2), encoded by (WP_058786486.1 and WP_074528026.1) or (WP_058786486.1 and WP_074529129.1) or (WP_074528427.1 and WP_074528428.1 and WP_074528429.1).

Energy Metabolism
- 2 Fe3+ [extracellular space] + Ubiquinol [cytosol] => 2 Fe2+ [extracellular space] + 2 H+ [extracellular space] + Ubiquinone [cytosol]. Quinon:iron(III) oxidoreductase, no gene assigned.
- FADH2 + 2 NAD+ + Ferredoxin (reduced form 4:2) <=> FAD + 2 NADH + Ferredoxin (oxidized form 4:2) in the cytosol. NAD:FAD oxidoreductase, no gene assigned.

Amino acids and related molecules
- H2O + N-Formimidoyl-L-glutamate => L-Glutamate + Formamide in the cytosol. Formimidoylglutamase (EC 3.5.3.8), no gene assigned.
- L-Glutamate + 3-(Imidazol-4-yl)-2-oxopropyl phosphate => 2-Oxoglutarate + H+ + L-Histidinol phosphate in the cytosol. Histidinol phosphate transaminase (EC 2.6.1.9), encoded by WP_058786716.1.

Membrane bioenergetics
- FMN + H+ + NADPH => NADP+ + Flavin mononucleotide reduced in the cytosol. FMN reductase  NADPH dependent, no gene assigned.

Photosynthesis
- H+ + NADP+ + 2 Reduced ferredoxin <=> NADPH + 2 Oxidized ferredoxin in the cytosol. Ferredoxin---NADP+ reductase (EC 1.18.1.2), no gene assigned.
- H+ + NADPH + 0.5 O2 => H2O + NADP+ in the cytosol. Mehler reaction (EC 1.6.3.2), encoded by WP_058762069.1.

Glutathione metabolism
- 2 Reduced glutathione + Hydrogen peroxide => Oxidized glutathione + 2 H2O in the cytosol. Glutathione peridoxase (EC 1.11.1.9), encoded by WP_058760473.1 or WP_099049398.1.

Tyrosine metabolism
- 2-Hydroxyhepta-2-4-dienedioate <=> 2-Oxohept-3-ene-1,7-dioate in the cytosol. 2-hydroxyhepta-2,4-diene-1,7-dioate isomerase, encoded by WP_058774475.1 or WP_058788941.1.

Terpenoid backbone biosynthesis
- Hydroxymethylglutaryl CoA => Acetoacetate + Acetyl-CoA in the cytosol. Hydroxymethylglutaryl-CoA lyase (EC 4.1.3.4), encoded by WP_074528445.1 or WP_074529297.1.

ICIT transport
- H+ [extracellular space] + Isocitrate [extracellular space] <=> H+ [cytosol] + Isocitrate [cytosol]. Isocitrate transport inout via proton symport, encoded by WP_058762632.1.

Channel-type facilitator
- Potassium [cytosol] + H+ [extracellular space] => H+ [cytosol] + Potassium [extracellular space]. Potassium transport out via proton antiport, encoded by WP_058761664.1 or WP_058772129.1 or WP_074528875.1 or WP_074528876.1 or WP_074528879.1.

Starch and sucrose metabolism
- H2O + Maltose => 2 D-Glucose in the cytosol. Alpha glucosidase (EC 3.2.1.20), encoded by WP_058762717.1.
- H2O + Trehalose => 2 D-Glucose in the extracellular space. Alpha,alpha-trehalase (EC 3.2.1.28), encoded by WP_081375617.1.

Polyprenyl Metabolism
- 2-C-methyl-D-erythritol 2,4-cyclodiphosphate + H+ => 1-hydroxy-2-methyl-2-(E)-butenyl 4-diphosphate + H2O in the cytosol. 2C-methyl-D-erythritol 2,4 cyclodiphosphate dehydratase, encoded by WP_058759998.1.

Inositol phosphate metabolism
- D-Glucose 6-phosphate => 1D-myo-Inositol 1-phosphate in the cytosol. Myo Inositol 1 phosphate synthase (EC 5.5.1.4), no gene assigned.

Inositol Metabolism
- CoA + Malonate semialdehyde + NAD+ => Acetyl-CoA + CO2 + NADH in the cytosol. Methylmalonate-semialdehyde dehydrogenase (malonic semialdehyde) (EC 1.2.1.27), encoded by WP_074529201.1.

NAD Metabolism
- ATP + Deamino-NAD+ + L-Glutamine + H2O => AMP + L-Glutamate + H+ + NAD+ + Diphosphate in the cytosol. Nicotinate-mononucleotide adenylyltransferase (EC 6.3.5.1), encoded by WP_058763193.1 or WP_074528530.1.
- H2O + NMN => Phosphate + N Ribosylnicotinamide C11H15N2O5 in the cytosol. Nicotinamide ribonucleotide phosphohydrolase (EC 3.1.3.5), no gene assigned.

Other
- H+ + Ammonia <=> Ammonium in the cytosol. Ammomnium proton dissociation, spontaneous (no gene).

Biomass and maintenance functions
- ATP + H2O => ADP + H+ + Phosphate in the cytosol. Nucleoside-triphosphatase (ATP) (EC 3.6.4.9), encoded by WP_058764330.1 or WP_058789780.1 or WP_074528404.1 or WP_074529058.1.
- ATP + H2O => ADP + H+ + Phosphate in the cytosol. ATP maintenance requirement (EC 3.6.1.15, 3.6.1.3, 3.6.1.5), spontaneous (no gene).

Nitrite metabolism
- Nitrate + Reduced thioredoxin => H2O + Nitrite + Oxidized thioredoxin in the cytosol. NTRARz, encoded by WP_074527736.1.

ORN transport
- ATP [cytosol] + H2O [cytosol] + Ornithine [extracellular space] => ADP [cytosol] + H+ [cytosol] + Ornithine [cytosol] + Phosphate [cytosol]. Ornithine transport via ABC system (EC 3.6.3.21), encoded by WP_058764090.1 and WP_058764092.1 and WP_058764095.1 and WP_074528065.1.

Amino Acid Metabolism
- N2-Acetyl-L-ornithine + L-Glutamate <=> N-Acetyl-L-glutamate + Ornithine in the cytosol. Ornithine transacetylase (EC 2.3.1.35), encoded by WP_058760465.1 or WP_074529313.1.
- L-Homoserine + O-Phospho-L-serine => O-Phospho-L-homoserine + L-Serine in the cytosol. Phosphoserine:homoserine phosphotransferase, encoded by WP_058772267.1.

Gluconeogenesis
- H+ + Pyruvate + Lipoamide => CO2 + S-Acetyldihydrolipoamide in the cytosol. Pyruvate dehydrogenase (lipoamide) (EC 1.2.4.1), encoded by WP_058763513.1.
- CoA + S-Acetyldihydrolipoamide <=> Acetyl-CoA + Dihydrolipoamide in the cytosol. Pyruvate dehydrogenase (dihydrolipoamide) reversible (EC 2.3.1.12), encoded by WP_074529373.1.

Phenylalanine metabolism
- H2 + O2 + Phenylacetyl-CoA => 1,2-Dihydroxy-1,2-dihydrophenylacetyl-CoA in the cytosol. Phenylacetyl-CoA oxygenase/reductase, no gene assigned.

Respiration
- ATP + Diphosphate => ADP + Inorganic triphosphate in the cytosol. Polyphosphate kinase, encoded by WP_058767032.1 or WP_081375607.1.
- ATP + Phosphate => ADP + Diphosphate in the cytosol. Polyphosphate kinase, encoded by WP_058767032.1.

Vitamin B6 metabolism
- O2 + Pyridoxine => Hydrogen peroxide + Pyridoxal in the cytosol. Pyridoxine oxidase (EC 1.4.3.5), encoded by WP_074528728.1.

Raffinose Metabolism
- H2O + Raffinose => D-Fructose + Melibiose in the cytosol. Raffinose hydrolyzing enzyme (EC 3.2.1.26), encoded by WP_074528680.1.

Alternate Carbon source
- H2O + Raffinose => D-Fructose + Melibiose in the periplasm. Raffinose hydrolase (EC 3.2.1.26), encoded by WP_074528680.1.

Pentose and glucuronate interconversions
- ATP + D-Ribulose => ADP + H+ + D-Ribulose 5-phosphate in the cytosol. RBK Dr (EC 2.7.1.16, 2.7.1.47), encoded by WP_074529734.1.

Nucleotides
- ATP + H+ + Sulfate => Adenosine 5'-phosphosulfate + Diphosphate in the cytosol. Sulfate adenylyltransferase (EC 2.7.7.4), encoded by WP_058761973.1 and WP_058761974.1.

Fructose and mannose metabolism
- NAD+ + D-Sorbitol => D-Fructose + H+ + NADH in the cytosol. D sorbitol dehydrogenase  D fructose producing (EC 1.1.1.15), no gene assigned.

Cofactor Metabolism
- Isochorismate + Succinic semialdehyde => 2-Succinyl-6-hydroxy-2,4-cyclohexadiene-1-carboxylate + Pyruvate in the cytosol. SHCHCS, no gene assigned.

Glycogen and sucrose metabolism
- D-Fructose 6-phosphate + UDPglucose => H+ + Sucrose 6-phosphate + UDP in the cytosol. Sucrose phosphate synthase (EC 2.4.1.14), no gene assigned.

Oxidoreduction of electron transfer metabolites
- H+ + NADPH + Succinyl-CoA <=> CoA + NADP+ + Succinic semialdehyde in the cytosol. Succinyl-coA reductase (NADPH) (EC 1.2.1.76), encoded by WP_074527806.1.

SUCC transport
- ATP [cytosol] + H2O [cytosol] + Succinate [extracellular space] => ADP [cytosol] + H+ [cytosol] + Phosphate [cytosol] + Succinate [cytosol]. Succinate transport via ABC system, encoded by WP_074529066.1.

Cofactor and Prosthetic Group Metabolism
- Hydrogen peroxide + Reduced thioredoxin => 2 H2O + Oxidized thioredoxin in the cytosol. Hydrogen peroxide reductase (thioredoxin) (EC 1.11.1.16), encoded by WP_058760473.1 or (WP_058760317.1 and WP_074529718.1) or (WP_058760880.1 and WP_074529718.1).

Tryptophan metabolism
- 2-Oxoglutarate + L-Tryptophan <=> L-Glutamate + Indolepyruvate in the cytosol. Tryptophan transaminase (EC 2.6.1.27), encoded by WP_058764573.1 or WP_074527825.1 or WP_074529557.1.

UREA CYCLE
- 2 H+ + H2O + Urea => CO2 + 2 Ammonium in the cytosol. Urease (EC 3.5.1.5), encoded by (ureA [WP_007162996_1] and WP_074528603.1 and WP_074528604.1) or (ureA [WP_007162996_1] and WP_058764273.1 and WP_074528601.1 and WP_074528603.1 and WP_074528604.1 and WP_074529182.1 and WP_074529183.1).

Nucleotides and nucleic acids
- 2 H2O + O2 + Urate => Allantoin + CO2 + Hydrogen peroxide in the cytosol. Uricase (EC 1.7.3.3), encoded by WP_058767468.1 or WP_074528041.1.

Xylan Metabolism
- H2O + Xylan (12 backbone units, 3 glcur side chain) => Xylan (4 backbone units, 1 glcur side chain) + Xylan (8 backbone units, 2 glcur side chain) in the extracellular space. Xylanase (endo-acting) (extracellular), encoded by WP_081375547.1.
- H2O + Xylan (8 backbone units, 2 glcur side chain) => 2 Xylan (4 backbone units, 1 glcur side chain) in the extracellular space. Xylanase (endo-acting) (extracellular), encoded by WP_081375547.1.